Organism: Mycetocola tolaasinivorans. Proteins placed by automatic annotation (unreviewed entries).

Sub-pathway: 2-hydroxy-3-oxobutyl phosphate from D-ribulose 5-phosphate
Step 1 of 1: 3,4-dihydroxy-2-butanone-4-phosphate synthase (EC 4.1.99.12); GTP cyclohydrolase II (EC 3.5.4.25). Genes: ribA (D9V32_07105, A0A3L7A722)
  D-ribulose 5-phosphate = (2S)-2-hydroxy-3-oxobutyl phosphate + formate + H(+) [RHEA:18457]
  GTP + 4 H2O = 2,5-diamino-6-hydroxy-4-(5-phosphoribosylamino)-pyrimidine + formate + 2 phosphate + 3 H(+) [RHEA:23704]

Sub-pathway: 5-amino-6-(D-ribitylamino)uracil from GTP
Step 2 of 4: diaminohydroxyphosphoribosylaminopyrimidine deaminase (EC 3.5.4.26); 5-amino-6-(5-phosphoribosylamino)uracil reductase (EC 1.1.1.193). Genes: ribD (D9V32_07115, A0A3L7A6G5)
  2,5-diamino-6-hydroxy-4-(5-phosphoribosylamino)-pyrimidine + H2O + H(+) = 5-amino-6-(5-phospho-D-ribosylamino)uracil + NH4(+) [RHEA:21868]
  5-amino-6-(5-phospho-D-ribitylamino)uracil + NADP(+) = 5-amino-6-(5-phospho-D-ribosylamino)uracil + NADPH + H(+) [RHEA:17845]

Sub-pathway: riboflavin from 2-hydroxy-3-oxobutyl phosphate and 5-amino-6-(D-ribitylamino)uracil
Step 1 of 2: 6,7-dimethyl-8-ribityllumazine synthase (EC 2.5.1.78). Genes: ribH (D9V32_07100, A0A3L7A6G7)
  (2S)-2-hydroxy-3-oxobutyl phosphate + 5-amino-6-(D-ribitylamino)uracil = 6,7-dimethyl-8-(1-D-ribityl)lumazine + phosphate + 2 H2O + H(+) [RHEA:26152]

Pathway: riboflavin biosynthesis (cofactor biosynthesis) in Mycetocola tolaasinivorans.
